EMBL GEMs Ruegeria mobilis F1926: Glycolysis / Gluconeogenesis
Organism: Ruegeria mobilis F1926
20 reactions and 22 genes.
The model file names no subsystems; reactions are grouped by the subsystem or pathway that their identifiers have in BiGG, VMH, KEGG or MetaCyc, so a group may be only a fragment of its pathway.

reaction | equation | compartment | EC | gene rule | PMID
ENO: Enolase | D-Glycerate 2-phosphate ⇌ H2O + Phosphoenolpyruvate | cytosol | 4.2.1.11 | eno [WP_005637443_1] | -
PYK: Pyruvate kinase | ADP + H+ + Phosphoenolpyruvate → ATP + Pyruvate | cytosol | 2.7.1.40 | pyk [WP_005614266_1] or fabF [WP_005645143_1] | -
PDH: Pyruvate dehydrogenase | CoA + NAD+ + Pyruvate → Acetyl-CoA + CO2 + NADH | cytosol | 2.3.1.12 | lpdA [WP_005643515_1] and K529_RS13400 [WP_046002059_1] and K529_RS22085 [WP_052699525_1] | -
PPS: Phosphoenolpyruvate synthase | ATP + H2O + Pyruvate → AMP + 2 H+ + Phosphoenolpyruvate + Phosphate | cytosol | 2.7.9.2 | K529_RS19710 [WP_005614878_1] | -
FBA: Fructose-bisphosphate aldolase | D-Fructose 1,6-bisphosphate ⇌ Dihydroxyacetone phosphate + Glyceraldehyde 3-phosphate | cytosol | 4.1.2.13 | K529_RS04185 [WP_005620848_1] | -
TPI: Triose-phosphate isomerase | Dihydroxyacetone phosphate ⇌ Glyceraldehyde 3-phosphate | cytosol | 5.3.1.1 | K529_RS07975 [WP_046002137_1] or tpiA [WP_046002283_1] | -
F6PA: Fructose 6-phosphate aldolase | D-Fructose 6-phosphate ⇌ Dihydroxyacetone + Glyceraldehyde 3-phosphate | cytosol | 4.1.2 | - | -
GAPD: Glyceraldehyde-3-phosphate dehydrogenase | Glyceraldehyde 3-phosphate + NAD+ + Phosphate ⇌ 3-Phospho-D-glyceroyl phosphate + H+ + NADH | cytosol | 1.2.1.59 | gap [WP_005614339_1] or gap [WP_005635366_1] | -
GAPDi_nadp: Glyceraldehyde-3-phosphate dehydrogenase (NAD(P)+) (phosphorylating) | 3-Phospho-D-glyceroyl phosphate + H+ + NADPH → Glyceraldehyde 3-phosphate + NADP+ + Phosphate | cytosol | 1.2.1.59 | gap [WP_005635366_1] | -
PGK: Phosphoglycerate kinase | 3-Phospho-D-glycerate + ATP ⇌ 3-Phospho-D-glyceroyl phosphate + ADP | cytosol | 2.7.2.3 | K529_RS07975 [WP_046002137_1] | -
FBP: Fructose-bisphosphatase | D-Fructose 1,6-bisphosphate + H2O → D-Fructose 6-phosphate + Phosphate | cytosol | 3.1.3.11 | glpX [WP_046002411_1] | -
G6PI3: Glucose 6 phosphate isomerase | Beta D glucose 6 phosphate ⇌ D-Fructose 6-phosphate | cytosol | 5.3.1.9 | pgi [WP_005615369_1] | -
PGI: Glucose-6-phosphate isomerase | D-Glucose 6-phosphate ⇌ D-Fructose 6-phosphate | cytosol | 5.3.1.9 | pgi [WP_005615369_1] | -
GCCc: Glycine-cleavage complex | NAD+ + Dihydrolipolprotein → H+ + NADH + Lipoylprotein | cytosol | 1.8.1.4 | K529_RS01305 [WP_046002738_1] | -
HEX1: Hexokinase (D-glucose:ATP) | ATP + D-Glucose → ADP + D-Glucose 6-phosphate + H+ | cytosol | 2.7.1.2 | WP_005613880.1 or K529_RS18900 [WP_009176051_1] or K529_RS01585 [WP_046002523_1] | -
PEPCK_re: PEPCK re | GTP + Oxaloacetate → CO2 + GDP + Phosphoenolpyruvate | cytosol | 4.1.1.32 | K529_RS11665 [WP_005619873_1] | -
PGM: Phosphoglycerate mutase | D-Glycerate 2-phosphate ⇌ 3-Phospho-D-glycerate | cytosol | 5.4.2.12 | K529_RS15845 [WP_005605931_1] or gpmI [WP_005637302_1] or K529_RS17090 [WP_046002710_1] | -
GLCP: Glycogen phosphorylase | Glycogen + Phosphate → D-Glucose 1-phosphate | cytosol | - | - | -
GLGC: Glucose-1-phosphate adenylyltransferase | ATP + D-Glucose 1-phosphate + H+ → ADPglucose + Diphosphate | cytosol | 2.7.7.27 | galU [WP_005608857_1] | -
GLCS1: Glycogen synthase (ADPGlc) | ADPglucose → ADP + Glycogen + H+ | cytosol | 2.4.1.21 | - | -

Genes: eno, K529_RS04185, glpX, pgi, gap, K529_RS01305, galU, WP_005613880.1, K529_RS18900, K529_RS01585, lpdA, K529_RS13400, K529_RS22085, K529_RS11665, K529_RS07975, K529_RS15845, gpmI, K529_RS17090, K529_RS19710, pyk, fabF, tpiA